Organism: Helianthus annuus
Source: MapMan bin assignment (PLAZA 5.0)

Genes assigned to this bin (1):
- HanXRQChr17g0562181

MapMan bin: Protein modification > phosphorylation > TKL protein kinase superfamily > URK kinase families > protein kinase (URK-3)
Identifier: 18.4.1.29.3
Parent bin: Protein modification > phosphorylation > TKL protein kinase superfamily > URK kinase families
